Valine, leucine and isoleucine biosynthesis - Spirosoma sp. KCTC 42546
KEGG pathway spik00290
Organism: Spirosoma sp. KCTC 42546 (Prokaryotes > Bacteria > Bacteroidota > Spirosoma)
Derived from the reference map by orthology, which does not show that the pathway is active here.
Only part of this genome's gene assignments is listed here.
Class: Metabolism > Amino acid metabolism

Valine/isoleucine biosynthesis, pyruvate => valine / 2-oxobutanoate => isoleucine (module M00019, complete in this genome)
1. Pyruvate => (S)-2-Acetolactate. (S)-2-Acetolactate + CO2 <=> 2 Pyruvate (R00226, EC 2.2.1.6). Catalysed by acetolactate synthase I/II/III large subunit: ilvB (EXU85_03105); acetolactate synthase I/III small subunit: ilvN (EXU85_03100).
2. (S)-2-Acetolactate <=> 3-Hydroxy-3-methyl-2-oxobutanoic acid (R05071, EC 1.1.1.86). Catalysed by ketol-acid reductoisomerase: ilvC (EXU85_03090).
3. 3-Hydroxy-3-methyl-2-oxobutanoic acid <=> (R)-2,3-Dihydroxy-3-methylbutanoate. (R)-2,3-Dihydroxy-3-methylbutanoate + NADP+ <=> 3-Hydroxy-3-methyl-2-oxobutanoic acid + NADPH + H+ (R04440, EC 1.1.1.86). Catalysed by ketol-acid reductoisomerase: ilvC.
* Alternative to steps 2-3: (S)-2-Acetolactate => (R)-2,3-Dihydroxy-3-methylbutanoate. (R)-2,3-Dihydroxy-3-methylbutanoate + NADP+ <=> (S)-2-Acetolactate + NADPH + H+ (R04439, EC 1.1.1.86). Catalysed by ketol-acid reductoisomerase: ilvC.
4. (R)-2,3-Dihydroxy-3-methylbutanoate => 3-Methyl-2-oxobutanoic acid. (R)-2,3-Dihydroxy-3-methylbutanoate <=> 3-Methyl-2-oxobutanoic acid + H2O (R04441, EC 4.2.1.9). Catalysed by dihydroxy-acid dehydratase: ilvD (EXU85_03120).
5. 3-Methyl-2-oxobutanoic acid => L-Valine. L-Valine + 2-Oxoglutarate <=> 3-Methyl-2-oxobutanoic acid + L-Glutamate (R01214, EC 2.6.1.42). Catalysed by branched-chain amino acid aminotransferase: EXU85_15250.
6. New starting compound: 2-Oxobutanoate => (S)-2-Aceto-2-hydroxybutanoate. Pyruvate + 2-Oxobutanoate <=> (S)-2-Aceto-2-hydroxybutanoate + CO2 (R08648, EC 2.2.1.6). Catalysed by acetolactate synthase I/II/III large subunit: ilvB; acetolactate synthase I/III small subunit: ilvN.
7. (S)-2-Aceto-2-hydroxybutanoate <=> (R)-3-Hydroxy-3-methyl-2-oxopentanoate (R05069, EC 1.1.1.86). Catalysed by ketol-acid reductoisomerase: ilvC.
8. (R)-3-Hydroxy-3-methyl-2-oxopentanoate <=> (R)-2,3-Dihydroxy-3-methylpentanoate. (R)-2,3-Dihydroxy-3-methylpentanoate + NADP+ <=> (R)-3-Hydroxy-3-methyl-2-oxopentanoate + NADPH + H+ (R05068, EC 1.1.1.86). Catalysed by ketol-acid reductoisomerase: ilvC.
9. (R)-2,3-Dihydroxy-3-methylpentanoate => (S)-3-Methyl-2-oxopentanoic acid. (R)-2,3-Dihydroxy-3-methylpentanoate <=> (S)-3-Methyl-2-oxopentanoic acid + H2O (R05070, EC 4.2.1.9). Catalysed by dihydroxy-acid dehydratase: ilvD.
10. (S)-3-Methyl-2-oxopentanoic acid => L-Isoleucine. L-Isoleucine + 2-Oxoglutarate <=> (S)-3-Methyl-2-oxopentanoic acid + L-Glutamate (R02199, EC 2.6.1.42). Catalysed by branched-chain amino acid aminotransferase: EXU85_15250.

Isoleucine biosynthesis, pyruvate => 2-oxobutanoate (module M00535, complete in this genome)
1. Pyruvate => (R)-2-Methylmalate. Acetyl-CoA + Pyruvate + H2O <=> (R)-2-Methylmalate + CoA (R07399, EC 2.3.3.21). Catalysed by (R)-citramalate synthase: EXU85_03015.
2. (R)-2-Methylmalate => 2-Methylmaleate. (R)-2-Methylmalate <=> 2-Methylmaleate + H2O (R03896, EC 4.2.1.35). Catalysed by 3-isopropylmalate/(R)-2-methylmalate dehydratase large subunit: leuC (EXU85_03025); 3-isopropylmalate/(R)-2-methylmalate dehydratase small subunit: leuD (EXU85_03020).
3. 2-Methylmaleate => D-erythro-3-Methylmalate. 2-Methylmaleate + H2O <=> D-erythro-3-Methylmalate (R03898, EC 4.2.1.35). Catalysed by 3-isopropylmalate/(R)-2-methylmalate dehydratase large subunit: leuC; 3-isopropylmalate/(R)-2-methylmalate dehydratase small subunit: leuD.
4. D-erythro-3-Methylmalate => 2-Oxobutanoate. 2-Oxobutanoate + CO2 + NADH + H+ <=> D-erythro-3-Methylmalate + NAD+ (R00994, EC 1.1.1.85). Catalysed by 3-isopropylmalate dehydrogenase: leuB (EXU85_03005), leuB (EXU85_34445).

Leucine biosynthesis, 2-oxoisovalerate => 2-oxoisocaproate (module M00432, complete in this genome)
1. 3-Methyl-2-oxobutanoic acid + Acetyl-CoA => alpha-Isopropylmalate. alpha-Isopropylmalate + CoA <=> Acetyl-CoA + 3-Methyl-2-oxobutanoic acid + H2O (R01213, EC 2.3.3.13). Catalysed by 2-isopropylmalate synthase: EXU85_03000.
2. alpha-Isopropylmalate <=> (2R,3S)-3-Isopropylmalate. alpha-Isopropylmalate <=> 2-Isopropylmaleate + H2O (R03968, EC 4.2.1.33). Catalysed by 3-isopropylmalate/(R)-2-methylmalate dehydratase large subunit: leuC; 3-isopropylmalate/(R)-2-methylmalate dehydratase small subunit: leuD. Then: (2R,3S)-3-Isopropylmalate <=> 2-Isopropylmaleate + H2O (R04001, EC 4.2.1.33). Catalysed by 3-isopropylmalate/(R)-2-methylmalate dehydratase large subunit: leuC; 3-isopropylmalate/(R)-2-methylmalate dehydratase small subunit: leuD.
3. (2R,3S)-3-Isopropylmalate => 4-Methyl-2-oxopentanoate. (2R,3S)-3-Isopropylmalate + NAD+ <=> (2S)-2-Isopropyl-3-oxosuccinate + NADH + H+ (R04426, EC 1.1.1.85). Catalysed by 3-isopropylmalate dehydrogenase: leuB. Then: 4-Methyl-2-oxopentanoate + CO2 <=> (2S)-2-Isopropyl-3-oxosuccinate (R01652). Non-enzymatic.

Further reactions
* L-Threonine => 2-Oxobutanoate. L-Threonine <=> 2-Oxobutanoate + Ammonia (R00996, EC 4.3.1.19). Catalysed by threonine dehydratase: ilvA (EXU85_03085).
* 3-Methyl-2-oxobutanoic acid <=> L-Valine. L-Valine + Pyruvate <=> 3-Methyl-2-oxobutanoic acid + L-Alanine (R01215, EC 2.6.1.66). Catalysed by alanine-synthesizing transaminase: EXU85_14980.
* L-Leucine <=> 4-Methyl-2-oxopentanoate. L-Leucine + 2-Oxoglutarate <=> 4-Methyl-2-oxopentanoate + L-Glutamate (R01090, EC 2.6.1.42). Catalysed by branched-chain amino acid aminotransferase: EXU85_15250.

Modules complete in this genome
* Valine/isoleucine biosynthesis, pyruvate => valine / 2-oxobutanoate => isoleucine (M00019)
* Isoleucine biosynthesis, pyruvate => 2-oxobutanoate (M00535)
* Isoleucine biosynthesis, threonine => 2-oxobutanoate => isoleucine (M00570)
* Leucine biosynthesis, 2-oxoisovalerate => 2-oxoisocaproate (M00432)
